PHAs Metabolism in Roseivivax atlanticus 22II s10s
Subsystem of EMBL GEMs Roseivivax atlanticus 22II s10s, a genome-scale metabolic model of Roseivivax atlanticus 22II s10s. It holds 24 reactions and 2 genes.
The model file names no subsystems; reactions are grouped by the subsystem or pathway that their identifiers have in BiGG, VMH, KEGG or MetaCyc, so a group may be only a fragment of its pathway.

1. 3 Hydroxyacyl ACPCoA Transacylase (3HAACOAT100)
   (R)-3-Hydroxydecanoyl-[acyl-carrier protein] + Coenzyme A ⇌ Acyl carrier protein + (R)-Hydroxydecanoyl-CoA  (cytosol)

2. 3 Hydroxyacyl ACPCoA Transacylase (3HAACOAT120)
   (R)-3-Hydroxydodecanoyl-[acyl-carrier protein] + Coenzyme A ⇌ Acyl carrier protein + (R)-3-Hydroxydodecanoyl-CoA  (cytosol)

3. 3 Hydroxyacyl ACPCoA Transacylase (3HAACOAT140)
   (R)-3-Hydroxytetradecanoyl-[acyl-carrier protein] + Coenzyme A ⇌ Acyl carrier protein + (R)-3-hydroxytetradecanoyl-coa  (cytosol)

4. 3 Hydroxyacyl ACPCoA Transacylase (3HAACOAT60)
   (R)-3-Hydroxyhexanoyl-[acyl-carrier protein] + Coenzyme A ⇌ Acyl carrier protein + (R)-Hydroxyhexanoyl-CoA  (cytosol)

5. 3 Hydroxyacyl ACPCoA Transacylase (3HAACOAT80)
   (R)-3-Hydroxyoctanoyl-[acyl-carrier protein] + Coenzyme A ⇌ Acyl carrier protein + (R)-Hydroxyoctanoyl-CoA  (cytosol)

6. PHAPC80
   (R)-Hydroxyoctanoyl-CoA + Medium-chain length Polyhydroxyalkanoate growing. → Coenzyme A + C8:0-Medium-chain length Polyhydroxyalkanoate.  (cytosol)
   Genes: WP_043845591.1

7. DPHAPC80
   Coenzyme A + C8:0-Medium-chain length Polyhydroxyalkanoate. → (R)-Hydroxyoctanoyl-CoA + Medium-chain length Polyhydroxyalkanoate growing.  (cytosol)

8. 3R  3 Hydroxyacyl CoANADP oxidoreductase (RHACOAR80), EC 1.1.1.36
   3-Oxooctanoyl-CoA + H+ + Nicotinamide adenine dinucleotide phosphate - reduced ⇌ Nicotinamide adenine dinucleotide phosphate + (R)-Hydroxyoctanoyl-CoA  (cytosol)
   Genes: WP_043841362.1

9. PHAPC100
   (R)-Hydroxydecanoyl-CoA + Medium-chain length Polyhydroxyalkanoate growing. → Coenzyme A + C10:0-Medium-chain length Polyhydroxyalkanoate.  (cytosol)
   Genes: WP_043845591.1

10. DPHAPC100
   Coenzyme A + C10:0-Medium-chain length Polyhydroxyalkanoate. → (R)-Hydroxydecanoyl-CoA + Medium-chain length Polyhydroxyalkanoate growing.  (cytosol)

11. 3R  3 Hydroxyacyl CoANADP oxidoreductase (RHACOAR100), EC 1.1.1.36
   3-Oxodecanoyl-CoA + H+ + Nicotinamide adenine dinucleotide phosphate - reduced ⇌ Nicotinamide adenine dinucleotide phosphate + (R)-Hydroxydecanoyl-CoA  (cytosol)
   Genes: WP_043841362.1

12. PHAPC120
   (R)-3-Hydroxydodecanoyl-CoA + Medium-chain length Polyhydroxyalkanoate growing. → Coenzyme A + C12:0-Medium-chain length Polyhydroxyalkanoate.  (cytosol)
   Genes: WP_043845591.1

13. DPHAPC120
   Coenzyme A + C12:0-Medium-chain length Polyhydroxyalkanoate. → (R)-3-Hydroxydodecanoyl-CoA + Medium-chain length Polyhydroxyalkanoate growing.  (cytosol)

14. R  Hydroxyacyl CoANADP oxidoreductase (RHACOAR120)
   3-Oxododecanoyl-CoA + H+ + Nicotinamide adenine dinucleotide phosphate - reduced ⇌ Nicotinamide adenine dinucleotide phosphate + (R)-3-Hydroxydodecanoyl-CoA  (cytosol)
   Genes: WP_043841362.1

15. PHAPC121
   (R)-Hydroxydodecanoyl-5-en-CoA + Medium-chain length Polyhydroxyalkanoate growing. → Coenzyme A + C12:1-Medium-chain length Polyhydroxyalkanoate.  (cytosol)
   Genes: WP_043845591.1

16. DPHAPC121
   Coenzyme A + C12:1-Medium-chain length Polyhydroxyalkanoate. → (R)-Hydroxydodecanoyl-5-en-CoA + Medium-chain length Polyhydroxyalkanoate growing.  (cytosol)

17. PHAPC140
   (R)-3-hydroxytetradecanoyl-coa + Medium-chain length Polyhydroxyalkanoate growing. → Coenzyme A + C14:0-Medium-chain length Polyhydroxyalkanoate.  (cytosol)
   Genes: WP_043845591.1

18. DPHAPC140
   Coenzyme A + C14:0-Medium-chain length Polyhydroxyalkanoate. → (R)-3-hydroxytetradecanoyl-coa + Medium-chain length Polyhydroxyalkanoate growing.  (cytosol)

19. 3R  3 Hydroxyacyl CoANADP oxidoreductase (RHACOAR140), EC 1.1.1.36
   3-Oxotetradecanoyl-CoA + H+ + Nicotinamide adenine dinucleotide phosphate - reduced ⇌ Nicotinamide adenine dinucleotide phosphate + (R)-3-hydroxytetradecanoyl-coa  (cytosol)
   Genes: WP_043841362.1

20. PHAPC141
   (R)-3-hydroxy-cis-myristol-7-eoyl-CoA + Medium-chain length Polyhydroxyalkanoate growing. → Coenzyme A + C14:1-Medium-chain length Polyhydroxyalkanoate.  (cytosol)
   Genes: WP_043845591.1

21. DPHAPC141
   Coenzyme A + C14:1-Medium-chain length Polyhydroxyalkanoate. → (R)-3-hydroxy-cis-myristol-7-eoyl-CoA + Medium-chain length Polyhydroxyalkanoate growing.  (cytosol)

22. PHAPC60
   (R)-Hydroxyhexanoyl-CoA + Medium-chain length Polyhydroxyalkanoate growing. → Coenzyme A + C6:0-Medium-chain length Polyhydroxyalkanoate  (cytosol)
   Genes: WP_043845591.1

23. DPHAPC60
   Coenzyme A + C6:0-Medium-chain length Polyhydroxyalkanoate → (R)-Hydroxyhexanoyl-CoA + Medium-chain length Polyhydroxyalkanoate growing.  (cytosol)

24. 3R  3 Hydroxyacyl CoANADP oxidoreductase (RHACOAR60), EC 1.1.1.36
   3-Oxohexanoyl-CoA + H+ + Nicotinamide adenine dinucleotide phosphate - reduced ⇌ Nicotinamide adenine dinucleotide phosphate + (R)-Hydroxyhexanoyl-CoA  (cytosol)
   Genes: WP_043841362.1